A KEGG organism pathway
Organism: Scomber japonicus (chub mackerel) (Eukaryotes > Animals > Fishes > other Teleostei)
Projected from a reference pathway through KEGG orthologs, so not all of it need apply to this organism.

Reactions:
* Malonyl-[acp] methyl ester => 3-Ketoglutaryl-[acp] methyl ester. Malonyl-[acp] methyl ester + Malonyl-[acyl-carrier protein] <=> 3-Ketoglutaryl-[acp] methyl ester + CO2 + Acyl-carrier protein (R10115, EC 2.3.1.179). Catalysed by 3-oxoacyl-[acyl-carrier-protein] synthase II: oxsm (128374221).
* Glutaryl-[acp] methyl ester => 3-Ketopimeloyl-[acp] methyl ester. Glutaryl-[acp] methyl ester + Malonyl-[acyl-carrier protein] <=> 3-Ketopimeloyl-[acp] methyl ester + CO2 + Acyl-carrier protein (R10119, EC 2.3.1.179). Catalysed by 3-oxoacyl-[acyl-carrier-protein] synthase II: oxsm.
* Biotin => Biotinyl-5'-AMP. ATP + Biotin <=> Diphosphate + Biotinyl-5'-AMP (R01074, EC 6.3.4.10, 6.3.4.11, 6.3.4.15, 6.3.4.9). Catalysed by biotin---protein ligase: hlcs (128371873).
* Biotinyl-5'-AMP => Holo-[carboxylase]. Biotinyl-5'-AMP + Apo-[carboxylase] <=> AMP + Holo-[carboxylase] (R05145, EC 6.3.4.10, 6.3.4.11, 6.3.4.15, 6.3.4.9). Catalysed by biotin---protein ligase: hlcs.
* Biocytin => L-Lysine + Biotin. Biocytin + H2O <=> Biotin + L-Lysine (R01077, EC 3.5.1.12). Catalysed by biotinidase: btd (128374148).

The pathway described above: Biotin metabolism - Scomber japonicus (chub mackerel)
KEGG pathway sjo00780
Class: Metabolism > Metabolism of cofactors and vitamins

Biotin (vitamin H or vitamin B7) is the essential cofactor of biotin-dependent carboxylases, such as pyruvate carboxylase and acetyl-CoA carboxylase. Mammals cannot synthesize biotin, while in bacteria, fungi, and plants it is synthesized from pimelate thioester through different pathways. In E. coli and many organisms, pimelate thioester is derived from malonyl-ACP. The pathway starts with the methylation to malonyl-ACP methyl ester, followed by the fatty acid chain elongation cycle to form pimeloyl-ACP methyl ester, which is then demethylated to form pimeloyl-ACP. Pimeloyl-ACP is converted to biotin through the final four steps in the biotin bicyclic ring assembly, which are conserved among biotin-producing organisms. In B. subtilis, biotin is derived from pimeloyl-ACP formed by oxidative cleavage of long-chain acyl-ACPs. Some bacteria synthesize biotin from pimeloyl-CoA derived from pimelate. Biotin is covalently attached to biotin-dependent carboxylase by biotin protein ligase, also known as holocarboxylase synthase in mammals, to form an active holocarboxylase. After degradation of the biotinylated carboxylase into biocytin, it is further degraded by biotinidase to release free biotin, which is recycled in holocarboxylase synthesis. Biotin is catabolized by beta-oxidation of the valeric acid side chain or oxidation of sulfur in the heterocyclic ring.
